# Fatty acid biosynthesis - Bacillus anthracis H9401
KEGG pathway bax00061
Organism: Bacillus anthracis H9401 (Prokaryotes > Bacteria > Bacilli > Bacillus)
Genes are placed on KEGG's reference pathway by orthology. The organism may not use every step.
Class: Metabolism > Lipid metabolism

[Fatty acid biosynthesis, elongation (module M00083, complete in this genome)]
Step 1: Acetyl-[acyl-carrier protein] + Malonyl-[acyl-carrier protein] => Acetoacetyl-[acp]. Acetyl-[acyl-carrier protein] + Malonyl-[acyl-carrier protein] <=> Acetoacetyl-[acp] + CO2 + Acyl-carrier protein (R04355, EC 2.3.1.179). Catalysed by 3-oxoacyl-[acyl-carrier-protein] synthase II: H9401_1114.
Step 2: Acetoacetyl-[acp] <=> (3R)-3-Hydroxybutanoyl-[acyl-carrier protein]. (3R)-3-Hydroxybutanoyl-[acyl-carrier protein] + NADP+ <=> Acetoacetyl-[acp] + NADPH + H+ (R04533, EC 1.1.1.100). Catalysed by 3-oxoacyl-[acyl-carrier protein] reductase: H9401_0165, H9401_1746, H9401_3057, H9401_3433, H9401_3736, H9401_3800, H9401_4650.
Step 3: (3R)-3-Hydroxybutanoyl-[acyl-carrier protein] <=> But-2-enoyl-[acyl-carrier protein]. (3R)-3-Hydroxybutanoyl-[acyl-carrier protein] <=> But-2-enoyl-[acyl-carrier protein] + H2O (R04428, EC 4.2.1.59). Catalysed by 3-hydroxyacyl-[acyl-carrier-protein] dehydratase: H9401_2767, H9401_5249.
Step 4: But-2-enoyl-[acyl-carrier protein] <=> Butyryl-[acp]. Butyryl-[acp] + NAD+ <=> But-2-enoyl-[acyl-carrier protein] + NADH + H+ (R04429, EC 1.3.1.9). Catalysed by enoyl-[acyl-carrier protein] reductase I: H9401_1158. Alternatively: Butyryl-[acp] + NADP+ <=> But-2-enoyl-[acyl-carrier protein] + NADPH + H+ (R04430, EC 1.3.1.10). Catalysed by enoyl-[acyl-carrier protein] reductase I: H9401_1158.
Step 5: Butyryl-[acp] + Malonyl-[acyl-carrier protein] => 3-Oxohexanoyl-[acp]. Butyryl-[acp] + Malonyl-[acyl-carrier protein] <=> 3-Oxohexanoyl-[acp] + CO2 + Acyl-carrier protein (R04952, EC 2.3.1.179). Catalysed by 3-oxoacyl-[acyl-carrier-protein] synthase II: H9401_1114.
Step 6: 3-Oxohexanoyl-[acp] <=> (3R)-3-Hydroxyhexanoyl-[acyl-carrier protein]. (3R)-3-Hydroxyhexanoyl-[acyl-carrier protein] + NADP+ <=> 3-Oxohexanoyl-[acp] + NADPH + H+ (R04953, EC 1.1.1.100). Catalysed by 3-oxoacyl-[acyl-carrier protein] reductase: H9401_0165, H9401_1746, H9401_3057, H9401_3433, H9401_3736, H9401_3800, H9401_4650.
Step 7: (3R)-3-Hydroxyhexanoyl-[acyl-carrier protein] <=> trans-Hex-2-enoyl-[acp]. (3R)-3-Hydroxyhexanoyl-[acyl-carrier protein] <=> trans-Hex-2-enoyl-[acp] + H2O (R04954, EC 4.2.1.59). Catalysed by 3-hydroxyacyl-[acyl-carrier-protein] dehydratase: H9401_2767, H9401_5249.
Step 8: trans-Hex-2-enoyl-[acp] <=> Hexanoyl-[acp]. Hexanoyl-[acp] + NAD+ <=> trans-Hex-2-enoyl-[acp] + NADH + H+ (R04955, EC 1.3.1.9). Catalysed by enoyl-[acyl-carrier protein] reductase I: H9401_1158. Alternatively: Hexanoyl-[acp] + NADP+ <=> trans-Hex-2-enoyl-[acp] + NADPH + H+ (R04956, EC 1.3.1.10). Catalysed by enoyl-[acyl-carrier protein] reductase I: H9401_1158.
Step 9: Hexanoyl-[acp] + Malonyl-[acyl-carrier protein] => 3-Oxooctanoyl-[acp]. Hexanoyl-[acp] + Malonyl-[acyl-carrier protein] <=> 3-Oxooctanoyl-[acp] + CO2 + Acyl-carrier protein (R04957, EC 2.3.1.179). Catalysed by 3-oxoacyl-[acyl-carrier-protein] synthase II: H9401_1114.
Step 10: 3-Oxooctanoyl-[acp] <=> (3R)-3-Hydroxyoctanoyl-[acyl-carrier protein]. (3R)-3-Hydroxyoctanoyl-[acyl-carrier protein] + NADP+ <=> 3-Oxooctanoyl-[acp] + NADPH + H+ (R04536, EC 1.1.1.100). Catalysed by 3-oxoacyl-[acyl-carrier protein] reductase: H9401_0165, H9401_1746, H9401_3057, H9401_3433, H9401_3736, H9401_3800, H9401_4650.
Step 11: (3R)-3-Hydroxyoctanoyl-[acyl-carrier protein] <=> trans-Oct-2-enoyl-[acp]. (3R)-3-Hydroxyoctanoyl-[acyl-carrier protein] <=> trans-Oct-2-enoyl-[acp] + H2O (R04537, EC 4.2.1.59). Catalysed by 3-hydroxyacyl-[acyl-carrier-protein] dehydratase: H9401_2767, H9401_5249.
Step 12: trans-Oct-2-enoyl-[acp] <=> Octanoyl-[acp]. Octanoyl-[acp] + NAD+ <=> trans-Oct-2-enoyl-[acp] + NADH + H+ (R04958, EC 1.3.1.9). Catalysed by enoyl-[acyl-carrier protein] reductase I: H9401_1158. Alternatively: Octanoyl-[acp] + NADP+ <=> trans-Oct-2-enoyl-[acp] + NADPH + H+ (R04959, EC 1.3.1.10). Catalysed by enoyl-[acyl-carrier protein] reductase I: H9401_1158.
Step 13: Octanoyl-[acp] + Malonyl-[acyl-carrier protein] => 3-Oxodecanoyl-[acp]. Octanoyl-[acp] + Malonyl-[acyl-carrier protein] <=> 3-Oxodecanoyl-[acp] + CO2 + Acyl-carrier protein (R04960, EC 2.3.1.179). Catalysed by 3-oxoacyl-[acyl-carrier-protein] synthase II: H9401_1114.
Step 14: 3-Oxodecanoyl-[acp] <=> (3R)-3-Hydroxydecanoyl-[acyl-carrier protein]. (3R)-3-Hydroxydecanoyl-[acyl-carrier protein] + NADP+ <=> 3-Oxodecanoyl-[acp] + NADPH (R04534, EC 1.1.1.100). Catalysed by 3-oxoacyl-[acyl-carrier protein] reductase: H9401_0165, H9401_1746, H9401_3057, H9401_3433, H9401_3736, H9401_3800, H9401_4650.
Step 15: (3R)-3-Hydroxydecanoyl-[acyl-carrier protein] <=> trans-Dec-2-enoyl-[acp]. (3R)-3-Hydroxydecanoyl-[acyl-carrier protein] <=> trans-Dec-2-enoyl-[acp] + H2O (R04535, EC 4.2.1.59). Catalysed by 3-hydroxyacyl-[acyl-carrier-protein] dehydratase: H9401_2767, H9401_5249.
Step 16: trans-Dec-2-enoyl-[acp] <=> Decanoyl-[acp]. Decanoyl-[acp] + NAD+ <=> trans-Dec-2-enoyl-[acp] + NADH + H+ (R04961, EC 1.3.1.9). Catalysed by enoyl-[acyl-carrier protein] reductase I: H9401_1158. Alternatively: Decanoyl-[acp] + NADP+ <=> trans-Dec-2-enoyl-[acp] + NADPH + H+ (R04962, EC 1.3.1.10). Catalysed by enoyl-[acyl-carrier protein] reductase I: H9401_1158.
Step 17: Decanoyl-[acp] + Malonyl-[acyl-carrier protein] => 3-Oxododecanoyl-[acp]. Decanoyl-[acp] + Malonyl-[acyl-carrier protein] <=> 3-Oxododecanoyl-[acp] + CO2 + Acyl-carrier protein (R04963, EC 2.3.1.179). Catalysed by 3-oxoacyl-[acyl-carrier-protein] synthase II: H9401_1114.
Step 18: 3-Oxododecanoyl-[acp] <=> (3R)-3-Hydroxydodecanoyl-[acyl-carrier protein]. (3R)-3-Hydroxydodecanoyl-[acyl-carrier protein] + NADP+ <=> 3-Oxododecanoyl-[acp] + NADPH + H+ (R04964, EC 1.1.1.100). Catalysed by 3-oxoacyl-[acyl-carrier protein] reductase: H9401_0165, H9401_1746, H9401_3057, H9401_3433, H9401_3736, H9401_3800, H9401_4650.
Step 19: (3R)-3-Hydroxydodecanoyl-[acyl-carrier protein] <=> trans-Dodec-2-enoyl-[acp]. (3R)-3-Hydroxydodecanoyl-[acyl-carrier protein] <=> trans-Dodec-2-enoyl-[acp] + H2O (R04965, EC 4.2.1.59). Catalysed by 3-hydroxyacyl-[acyl-carrier-protein] dehydratase: H9401_2767, H9401_5249.
Step 20: trans-Dodec-2-enoyl-[acp] <=> Dodecanoyl-[acyl-carrier protein]. Dodecanoyl-[acyl-carrier protein] + NAD+ <=> trans-Dodec-2-enoyl-[acp] + NADH + H+ (R04724, EC 1.3.1.9). Catalysed by enoyl-[acyl-carrier protein] reductase I: H9401_1158. Alternatively: Dodecanoyl-[acyl-carrier protein] + NADP+ <=> trans-Dodec-2-enoyl-[acp] + NADPH + H+ (R04725, EC 1.3.1.10). Catalysed by enoyl-[acyl-carrier protein] reductase I: H9401_1158.
Step 21: Dodecanoyl-[acyl-carrier protein] + Malonyl-[acyl-carrier protein] => 3-Oxotetradecanoyl-[acp]. Dodecanoyl-[acyl-carrier protein] + Malonyl-[acyl-carrier protein] <=> 3-Oxotetradecanoyl-[acp] + CO2 + Acyl-carrier protein (R04726, EC 2.3.1.179). Catalysed by 3-oxoacyl-[acyl-carrier-protein] synthase II: H9401_1114.
Step 22: 3-Oxotetradecanoyl-[acp] <=> (3R)-3-Hydroxytetradecanoyl-[acyl-carrier protein]. (3R)-3-Hydroxytetradecanoyl-[acyl-carrier protein] + NADP+ <=> 3-Oxotetradecanoyl-[acp] + NADPH + H+ (R04566, EC 1.1.1.100). Catalysed by 3-oxoacyl-[acyl-carrier protein] reductase: H9401_0165, H9401_1746, H9401_3057, H9401_3433, H9401_3736, H9401_3800, H9401_4650.
Step 23: (3R)-3-Hydroxytetradecanoyl-[acyl-carrier protein] <=> trans-Tetradec-2-enoyl-[acp]. (3R)-3-Hydroxytetradecanoyl-[acyl-carrier protein] <=> trans-Tetradec-2-enoyl-[acp] + H2O (R04568, EC 4.2.1.59). Catalysed by 3-hydroxyacyl-[acyl-carrier-protein] dehydratase: H9401_2767, H9401_5249.
Step 24: trans-Tetradec-2-enoyl-[acp] <=> Tetradecanoyl-[acp]. Tetradecanoyl-[acp] + NAD+ <=> trans-Tetradec-2-enoyl-[acp] + NADH + H+ (R04966, EC 1.3.1.9). Catalysed by enoyl-[acyl-carrier protein] reductase I: H9401_1158. Alternatively: Tetradecanoyl-[acp] + NADP+ <=> trans-Tetradec-2-enoyl-[acp] + NADPH + H+ (R04967, EC 1.3.1.10). Catalysed by enoyl-[acyl-carrier protein] reductase I: H9401_1158.
Step 25: Tetradecanoyl-[acp] + Malonyl-[acyl-carrier protein] => 3-Oxohexadecanoyl-[acp]. Tetradecanoyl-[acp] + Malonyl-[acyl-carrier protein] <=> 3-Oxohexadecanoyl-[acp] + CO2 + Acyl-carrier protein (R04968, EC 2.3.1.179). Catalysed by 3-oxoacyl-[acyl-carrier-protein] synthase II: H9401_1114.
Step 26: 3-Oxohexadecanoyl-[acp] <=> (3R)-3-Hydroxypalmitoyl-[acyl-carrier protein]. (3R)-3-Hydroxypalmitoyl-[acyl-carrier protein] + NADP+ <=> 3-Oxohexadecanoyl-[acp] + NADPH + H+ (R04543, EC 1.1.1.100). Catalysed by 3-oxoacyl-[acyl-carrier protein] reductase: H9401_0165, H9401_1746, H9401_3057, H9401_3433, H9401_3736, H9401_3800, H9401_4650.
Step 27: (3R)-3-Hydroxypalmitoyl-[acyl-carrier protein] <=> trans-Hexadec-2-enoyl-[acp]. (3R)-3-Hydroxypalmitoyl-[acyl-carrier protein] <=> trans-Hexadec-2-enoyl-[acp] + H2O (R04544, EC 4.2.1.59). Catalysed by 3-hydroxyacyl-[acyl-carrier-protein] dehydratase: H9401_2767, H9401_5249.
Step 28: trans-Hexadec-2-enoyl-[acp] <=> Hexadecanoyl-[acp]. Hexadecanoyl-[acp] + NAD+ <=> trans-Hexadec-2-enoyl-[acp] + NADH + H+ (R04969, EC 1.3.1.9). Catalysed by enoyl-[acyl-carrier protein] reductase I: H9401_1158. Alternatively: Hexadecanoyl-[acp] + NADP+ <=> trans-Hexadec-2-enoyl-[acp] + NADPH + H+ (R04970, EC 1.3.1.10). Catalysed by enoyl-[acyl-carrier protein] reductase I: H9401_1158.

[Fatty acid biosynthesis, initiation (module M00082, complete in this genome)]
Step 1: Acetyl-CoA <=> Malonyl-CoA. ATP + Acetyl-CoA + HCO3- <=> ADP + Orthophosphate + Malonyl-CoA (R00742, EC 6.4.1.2). Catalysed by acetyl-CoA carboxylase, biotin carboxylase subunit: H9401_2424, H9401_4202; acetyl-CoA carboxylase carboxyl transferase subunit alpha: H9401_4623; acetyl-CoA carboxylase carboxyl transferase subunit beta: H9401_4624; acetyl-CoA carboxylase biotin carboxyl carrier protein: H9401_2425, H9401_4203.
Step 2: Malonyl-CoA => Malonyl-[acyl-carrier protein]. Malonyl-CoA + Acyl-carrier protein <=> CoA + Malonyl-[acyl-carrier protein] (R01626, EC 2.3.1.39). Catalysed by [acyl-carrier-protein] S-malonyltransferase: H9401_3801.
Step 3: From the substrate of step 1: Acetyl-CoA => Acetyl-[acyl-carrier protein]. Reaction R01624. No gene is listed for this step.
Step 4: Acetyl-[acyl-carrier protein] + Malonyl-[acyl-carrier protein] => Acetoacetyl-[acp]. Reaction R04355 (H9401_1114), as in step 1 of module M00083.
- Alternative to steps 3-4: Acetyl-CoA + Malonyl-[acyl-carrier protein] => Acetoacetyl-[acp]. Acetyl-CoA + Malonyl-[acyl-carrier protein] <=> Acetoacetyl-[acp] + CoA + CO2 (R10707, EC 2.3.1.180). Catalysed by 3-oxoacyl-[acyl-carrier-protein] synthase III: H9401_1113, H9401_1725, H9401_1828, H9401_3096.

[Further reactions]
- Hexadecanoic acid => Palmitoyl-CoA. ATP + Hexadecanoic acid + CoA <=> AMP + Palmitoyl-CoA + Diphosphate (R01280, EC 6.2.1.3). Catalysed by long-chain-fatty-acid---CoA ligase: H9401_1031, H9401_4546.
- Acyl-[acyl-carrier protein] + Malonyl-[acyl-carrier protein] => 3-Oxoacyl-[acyl-carrier protein]. Acyl-[acyl-carrier protein] + Malonyl-[acyl-carrier protein] <=> 3-Oxoacyl-[acyl-carrier protein] + CO2 + Acyl-carrier protein (R02768, EC 2.3.1.179). Catalysed by 3-oxoacyl-[acyl-carrier-protein] synthase II: H9401_1114.
- 3-Oxoacyl-[acyl-carrier protein] <=> (3R)-3-Hydroxyacyl-[acyl-carrier protein]. (3R)-3-Hydroxyacyl-[acyl-carrier protein] + NADP+ <=> 3-Oxoacyl-[acyl-carrier protein] + NADPH + H+ (R02767, EC 1.1.1.100). Catalysed by 3-oxoacyl-[acyl-carrier protein] reductase: H9401_0165, H9401_1746, H9401_3057, H9401_3433, H9401_3736, H9401_3800, H9401_4650.
- (3R)-3-Hydroxyacyl-[acyl-carrier protein] <=> trans-2,3-Dehydroacyl-[acyl-carrier protein]. (3R)-3-Hydroxyacyl-[acyl-carrier protein] <=> trans-2,3-Dehydroacyl-[acyl-carrier protein] + H2O (R10208, EC 4.2.1.59). Catalysed by 3-hydroxyacyl-[acyl-carrier-protein] dehydratase: H9401_2767, H9401_5249.
- trans-2,3-Dehydroacyl-[acyl-carrier protein] <=> Acyl-[acyl-carrier protein]. Acyl-[acyl-carrier protein] + NAD+ <=> trans-2,3-Dehydroacyl-[acyl-carrier protein] + NADH + H+ (R01403, EC 1.3.1.9). Catalysed by enoyl-[acyl-carrier protein] reductase I: H9401_1158.
- trans-2,3-Dehydroacyl-[acyl-carrier protein] <=> Acyl-[acyl-carrier protein]. Acyl-[acyl-carrier protein] + NADP+ <=> trans-2,3-Dehydroacyl-[acyl-carrier protein] + NADPH + H+ (R01404, EC 1.3.1.10). Catalysed by enoyl-[acyl-carrier protein] reductase I: H9401_1158.
- Hexadecanoyl-[acp] + Malonyl-[acyl-carrier protein] => 3-Oxostearoyl-[acp]. Hexadecanoyl-[acp] + Malonyl-[acyl-carrier protein] <=> 3-Oxostearoyl-[acp] + Acyl-carrier protein + CO2 (R07762, EC 2.3.1.179). Catalysed by 3-oxoacyl-[acyl-carrier-protein] synthase II: H9401_1114.
- 3-Oxostearoyl-[acp] <=> (3R)-3-Hydroxyoctadecanoyl-[acyl-carrier protein]. 3-Oxostearoyl-[acp] + NADPH + H+ <=> (3R)-3-Hydroxyoctadecanoyl-[acyl-carrier protein] + NADP+ (R07763, EC 1.1.1.100). Catalysed by 3-oxoacyl-[acyl-carrier protein] reductase: H9401_0165, H9401_1746, H9401_3057, H9401_3433, H9401_3736, H9401_3800, H9401_4650.
- (3R)-3-Hydroxyoctadecanoyl-[acyl-carrier protein] <=> (2E)-Octadecenoyl-[acp]. (3R)-3-Hydroxyoctadecanoyl-[acyl-carrier protein] <=> (2E)-Octadecenoyl-[acp] + H2O (R07764, EC 2.3.1.-, 4.2.1.-). Catalysed by 3-hydroxyacyl-[acyl-carrier-protein] dehydratase: H9401_2767, H9401_5249.
- (2E)-Octadecenoyl-[acp] <=> Octadecanoyl-[acyl-carrier protein]. (2E)-Octadecenoyl-[acp] + NADH + H+ <=> Octadecanoyl-[acyl-carrier protein] + NAD+ (R07765, EC 1.3.1.9). Catalysed by enoyl-[acyl-carrier protein] reductase I: H9401_1158.
- Long-chain fatty acid => Long-chain acyl-CoA. ATP + Long-chain fatty acid + CoA <=> AMP + Diphosphate + Long-chain acyl-CoA (R00390, EC 6.2.1.3). Catalysed by long-chain-fatty-acid---CoA ligase: H9401_1031, H9401_4546.

[Other genes on the map]
- H9401_3799: Acyl carrier protein [K02078]

[Modules complete in this genome]
- beta-Oxidation, acyl-CoA synthesis (M00086)
- Fatty acid biosynthesis, initiation (M00082)
- Fatty acid biosynthesis, elongation (M00083)
